A KEGG organism pathway
Organism: Sphingobacterium sp. DR205 (Prokaryotes > Bacteria > Bacteroidota > Sphingobacterium)
The steps and any description are KEGG's general ones. This genome's genes are matched to them by orthology.

## Genes
  G6053_00915: 3'-5' exonuclease [K02342; EC 2.7.7.7]
  G6053_13010: GIY-YIG nuclease family protein [K02342; EC 2.7.7.7]
  G6053_16285: DNA polymerase III subunit epsilon [K02342; EC 2.7.7.7]
  dnaE (G6053_05555): DNA polymerase III subunit alpha [K02337; EC 2.7.7.7]
  G6053_11400: DNA polymerase III subunit alpha [K02337; EC 2.7.7.7]
  G6053_21595: DNA polymerase III subunit gamma/tau [K02343; EC 2.7.7.7]
  G6053_00040: hypothetical protein [K02341; EC 2.7.7.7]
  holA (G6053_10295): DNA polymerase III subunit delta [K02340; EC 2.7.7.7]
  dnaN (G6053_00045): DNA polymerase III subunit beta [K02338; EC 2.7.7.7]
  dnaB (G6053_09940): replicative DNA helicase [K02314; EC 5.6.2.3]
  G6053_28855: DNA primase [K02316; EC 2.7.7.101]
  G6053_02315: single-stranded DNA-binding protein [K03111]
  G6053_02580: single-stranded DNA-binding protein [K03111]
  ssb (G6053_17270): single-stranded DNA-binding protein [K03111]
  rnhA (G6053_16255): ribonuclease HI [K03469; EC 3.1.26.4]
  G6053_29965: ribonuclease HII [K03470; EC 3.1.26.4]
  polA (G6053_30010): DNA polymerase I [K02335; EC 2.7.7.7]
  ligA (G6053_05585): NAD-dependent DNA ligase LigA [K01972; EC 6.5.1.2]

Name of this pathway: DNA replication - Sphingobacterium sp. DR205
KEGG pathway spdr03030
Class: Genetic Information Processing > Replication and repair
